# Carotenoid biosynthesis - Candidatus Puniceispirillum marinum
KEGG pathway apb00906
Organism: Candidatus Puniceispirillum marinum (Prokaryotes > Bacteria > Alphaproteobacteria > Puniceispirillum)
The steps and any description are KEGG's general ones. This genome's genes are matched to them by orthology.
Only part of this genome's gene assignments is listed here.
Class: Metabolism > Metabolism of terpenoids and polyketides

Lycopene biosynthesis, geranylgeranyl-PP => lycopene (module M00097, complete in this genome):
1. Geranylgeranyl diphosphate => Prephytoene diphosphate. 2 Geranylgeranyl diphosphate <=> Diphosphate + Prephytoene diphosphate (R02065, EC 2.5.1.32). Catalysed by 15-cis-phytoene synthase: SAR116_2129.
2. Prephytoene diphosphate => 15-cis-Phytoene. Prephytoene diphosphate <=> Diphosphate + 15-cis-Phytoene (R04218, EC 2.5.1.32). Catalysed by 15-cis-phytoene synthase: SAR116_2129.
3. 15-cis-Phytoene => 15,9'-dicis-Phytofluene. Reaction R09653.
4. 15,9'-dicis-Phytofluene => 9,15,9'-tricis-zeta-Carotene. Reaction R09654.
5. 9,15,9'-tricis-zeta-Carotene => 9,9'-dicis-zeta-Carotene. Reaction R09655.
6. 9,9'-dicis-zeta-Carotene => 7,9,9'-tricis-Neurosporene. Reaction R09656.
7. 7,9,9'-tricis-Neurosporene => 7,9,7',9'-tetracis-Lycopene. Reaction R09658.
8. 7,9,7',9'-tetracis-Lycopene => Lycopene. Reaction R07512.
9. From the product of step 2: 15-cis-Phytoene => all-trans-Phytofluene. 15-cis-Phytoene + Acceptor <=> all-trans-Phytofluene + Reduced acceptor (R09692, EC 1.3.99.28, 1.3.99.29, 1.3.99.31). Catalysed by phytoene desaturase: SAR116_2128.
10. all-trans-Phytofluene => all-trans-zeta-Carotene. all-trans-Phytofluene + Acceptor <=> all-trans-zeta-Carotene + Reduced acceptor (R04787, EC 1.3.99.28, 1.3.99.29, 1.3.99.31). Catalysed by phytoene desaturase: SAR116_2128.
11. all-trans-zeta-Carotene => all-trans-Neurosporene. all-trans-zeta-Carotene + Reduced acceptor + Oxygen <=> all-trans-Neurosporene + 2 H2O + Acceptor (R04798, EC 1.3.99.26, 1.3.99.28, 1.3.99.31). Catalysed by phytoene desaturase: SAR116_2128.
12. all-trans-Neurosporene => Lycopene. all-trans-Neurosporene + Reduced acceptor + Oxygen <=> Lycopene + Acceptor + 2 H2O (R04800, EC 1.3.99.26, 1.3.99.31). Catalysed by phytoene desaturase: SAR116_2128.

Zeaxanthin biosynthesis, lycopene => beta-carotene => zeaxanthin (module M01045, partly present):
1. Lycopene <=> gamma-Carotene (R05341, EC 5.5.1.19). Catalysed by lycopene beta-cyclase: SAR116_2130.
2. gamma-Carotene <=> beta-Carotene (R03824, EC 5.5.1.19). Catalysed by lycopene beta-cyclase: SAR116_2130.
3. beta-Carotene => beta-Cryptoxanthin. Reaction R07558.
4. beta-Cryptoxanthin => Zeaxanthin. Reaction R07559.

Further reactions:
- delta-Carotene <=> alpha-Carotene (R06962, EC 5.5.1.19). Catalysed by lycopene beta-cyclase: SAR116_2130.
- Prephytoene diphosphate => 15-cis-Phytoene. Prephytoene diphosphate <=> all-trans-Phytoene + Diphosphate (R07270, EC 2.5.1.32). Catalysed by 15-cis-phytoene synthase: SAR116_2129.
- all-trans-Neurosporene <=> beta-Zeacarotene (R04801, EC 5.5.1.19). Catalysed by lycopene beta-cyclase: SAR116_2130.
- beta-Zeacarotene <=> 7,8-Dihydro-beta-carotene (R07856, EC 5.5.1.19). Catalysed by lycopene beta-cyclase: SAR116_2130.

Modules complete in this genome:
- Lycopene biosynthesis, geranylgeranyl-PP => lycopene (M00097)
